Organism: Paraclostridium bifermentans. Proteins placed by automatic annotation (unreviewed entries).

Sub-pathway: carbamoyl phosphate from L-arginine
Step 1 of 2: arginine deiminase (EC 3.5.3.6). Genes: arcA (D4A35_16455, A0A5P3XK48)
  L-arginine + H2O = L-citrulline + NH4(+) [RHEA:19597]

Pathway: L-arginine degradation via ADI pathway (amino-acid degradation) in Paraclostridium bifermentans.
